# B4galnt1
Organism: Rattus norvegicus (translated from human by orthology)
Evidence: text mining, prediction, high-throughput screens or automatic expansion of pathway diagrams; not curated as such by hand
Identifier: A0A8I5ZLQ7

Text-mined or predicted regulation:
Transcription factors without a cited paper, each regulates transcription of B4galnt1: A6IHU9, E2f4, Egr1 [PAZAR, DoRothEA confidence D]; Tfap2c [JASPAR, PAZAR, DoRothEA confidence C]